Organism: Flavobacterium flevense. Proteins placed by automatic annotation (unreviewed entries).

Sub-pathway: AMP from IMP
Step 1 of 2: adenylosuccinate synthase (EC 6.3.4.4). Genes: purA (FFL01_11790, A0A4Y4AX38)
  IMP + L-aspartate + GTP = N(6)-(1,2-dicarboxyethyl)-AMP + GDP + phosphate + 2 H(+) [RHEA:15753]
Step 2 of 2: adenylosuccinate lyase (EC 4.3.2.2). Genes: purB (FFL01_22340, A0A4Y4AWR5)
  N(6)-(1,2-dicarboxyethyl)-AMP = fumarate + AMP [RHEA:16853]
  (2S)-2-[5-amino-1-(5-phospho-beta-D-ribosyl)imidazole-4-carboxamido]succinate = 5-amino-1-(5-phospho-beta-D-ribosyl)imidazole-4-carboxamide + fumarate [RHEA:23920]

Pathway: AMP biosynthesis via de novo pathway (purine metabolism) in Flavobacterium flevense.
